Organism: Triticum aestivum
Source: MapMan bin assignment (PLAZA 5.0)

Genes assigned to this bin (3):
- LOC123102791 (ATPase family AAA domain-containing protein FIGL1)
- LOC123110909 (ATPase family AAA domain-containing protein FIGL1)
- LOC123120020 (ATPase family AAA domain-containing protein FIGL1)

MapMan bin: Cell cycle organisation > mitosis and meiosis > meiotic recombination > meiotic crossover > FIGL1-FLIP meiotic crossover regulator complex > ATPase component FIGL1
Identifier: 13.3.5.5.5.1
Parent bin: Cell cycle organisation > mitosis and meiosis > meiotic recombination > meiotic crossover > FIGL1-FLIP meiotic crossover regulator complex
